A KEGG organism pathway
Organism: Artibeus jamaicensis (Jamaican fruit-eating bat) (Eukaryotes > Animals > Mammals > Chiroptera)
Derived from the reference map by orthology, which does not show that the pathway is active here.

[Reactions]
  Succinate + Quinone => Fumarate + Hydroquinone. Quinone + Succinate <=> Hydroquinone + Fumarate (R02164, EC 1.3.5.1). Catalysed by succinate dehydrogenase (ubiquinone) flavoprotein subunit: SDHA (119043356); succinate dehydrogenase (ubiquinone) iron-sulfur subunit: 119040544, SDHB (119049945); succinate dehydrogenase (ubiquinone) cytochrome b560 subunit: SDHC (119052482); succinate dehydrogenase (ubiquinone) membrane anchor subunit: SDHD (119056525).
  Ubiquinone + NADH + H+ => Ubiquinol + NAD+. Ubiquinone + NADH + H+ + 4 H+ <=> Ubiquinol + NAD+ + 4 H+ (R11945, EC 7.1.1.2). Catalysed by NADH-ubiquinone oxidoreductase chain 1: ND1 (808336); NADH-ubiquinone oxidoreductase chain 2: ND2 (808337); NADH-ubiquinone oxidoreductase chain 3: ND3 (808335); NADH-ubiquinone oxidoreductase chain 4: ND4 (808341); NADH-ubiquinone oxidoreductase chain 4L: ND4L (808338); NADH-ubiquinone oxidoreductase chain 5: ND5 (808343); NADH-ubiquinone oxidoreductase chain 6: ND6 (808345); NADH dehydrogenase (ubiquinone) Fe-S protein 1: 119049214, NDUFS1 (119064342); NADH dehydrogenase (ubiquinone) Fe-S protein 2: 119038933, NDUFS2 (119052562); NADH dehydrogenase (ubiquinone) Fe-S protein 3: NDUFS3 (119064429); NADH dehydrogenase (ubiquinone) Fe-S protein 7: 119043734, NDUFS7 (119044196); NADH dehydrogenase (ubiquinone) Fe-S protein 8: NDUFS8 (119041917); NADH dehydrogenase (ubiquinone) flavoprotein 1: NDUFV1 (119041886), 119047858, 119062765; NADH dehydrogenase (ubiquinone) flavoprotein 2: NDUFV2 (119047547).
  Ubiquinone + Succinate <=> Ubiquinol + Fumarate (R13223, EC 1.3.5.1). Catalysed by succinate dehydrogenase (ubiquinone) flavoprotein subunit: SDHA; succinate dehydrogenase (ubiquinone) iron-sulfur subunit: 119040544, SDHB.

[Other genes on the map]
  119049098: cytochrome b-c1 complex subunit Rieske, mitochondrial [K00411; EC 7.1.1.8]
  119049737: cytochrome b-c1 complex subunit Rieske, mitochondrial [K00411; EC 7.1.1.8]
  CYTB (808339): cytochrome b [K00412]
  119054812: cytochrome c1-2, heme protein, mitochondrial [K00413]
  119064722: cytochrome c1, heme protein, mitochondrial isoform X1 [K00413]
  119036682: cytochrome b-c1 complex subunit 1, mitochondrial isoform X1 [K00414]
  119056044: cytochrome b-c1 complex subunit 2, mitochondrial-like [K00415]
  119057504: cytochrome b-c1 complex subunit 2, mitochondrial [K00415]
  119052413: cytochrome b-c1 complex subunit 6, mitochondrial [K00416]
  119037581: cytochrome b-c1 complex subunit 7 [K00417]
  119038585: cytochrome b-c1 complex subunit 7 [K00417]
  119037668: cytochrome b-c1 complex subunit 8 [K00418]
  119038072: cytochrome b-c1 complex subunit 8-like [K00418]
  119055148: cytochrome b-c1 complex subunit 9 [K00419]
  119043944: cytochrome b-c1 complex subunit 10 [K00420]
  PPA1 (119038122): inorganic pyrophosphatase [K01507; EC 3.6.1.1]
  PPA2 (119056132): inorganic pyrophosphatase [K01507; EC 3.6.1.1]
  ATP4A (119044216): H+/K+-exchanging ATPase subunit alpha [K01542; EC 7.2.2.19]
  ATP4B (119034612): H+/K+-exchanging ATPase subunit beta [K01543; EC 7.2.2.19]
  ATP12A (119041295): non-gastric H+/K+-exchanging ATPase [K01544; EC 7.2.2.19]
  ATP8 (808344): ATP synthase F0 subunit 8 [K02125]
  ATP6 (808334): ATP synthase F0 subunit 6 [K02126]
  ATP5PB (119054530): ATP synthase F(0) complex subunit B1, mitochondrial [K02127]
  ATP5MC2 (119043527): ATP synthase F(0) complex subunit C2, mitochondrial [K02128]
  119050909: LOW QUALITY PROTEIN: ATP synthase F(0) complex subunit C2, mitochondrial-like [K02128]
  ATP5MC1 (119052667): ATP synthase F(0) complex subunit C1, mitochondrial isoform X1 [K02128]
  ATP5MC3 (119057209): ATP synthase F(0) complex subunit C3, mitochondrial [K02128]
  ATP5ME (119035535): F-type H+-transporting ATPase subunit e [K02129]
  ATP5MF (128627451): F-type H+-transporting ATPase subunit f [K02130]
  ATP5PF (119056730): ATP synthase-coupling factor 6, mitochondrial [K02131]
  ATP5F1A (119063661): ATP synthase subunit alpha, mitochondrial [K02132]
  119038717: ATP synthase subunit beta, mitochondrial [K02133; EC 7.1.2.2]
  ATP5F1B (119040325): ATP synthase subunit beta, mitochondrial [K02133; EC 7.1.2.2]
  119042966: ATP synthase subunit beta, mitochondrial [K02133; EC 7.1.2.2]
  ATP5F1D (119044111): ATP synthase subunit delta, mitochondrial [K02134]
  119061345: ATP synthase subunit delta, mitochondrial-like [K02134]
  ATP5F1E (119055371): ATP synthase subunit epsilon, mitochondrial [K02135]
  ATP5F1C (119052971): ATP synthase subunit gamma, mitochondrial isoform X1 [K02136]
  119056972: ATP synthase subunit gamma, mitochondrial-like [K02136]
  ATP5PO (119035752): ATP synthase subunit O, mitochondrial [K02137]
  ATP5PD (119065275): ATP synthase subunit d, mitochondrial [K02138]
  119047332: ATP synthase subunit g, mitochondrial-like [K02140]
  119055252: ATP synthase subunit g, mitochondrial-like [K02140]
  119065544: ATP synthase subunit g, mitochondrial-like [K02140]
  ATP6V1H (119043737): LOW QUALITY PROTEIN: V-type proton ATPase subunit H [K02144]
  119056047: probable V-type proton ATPase subunit H [K02144]
  ATP6V1A (119043041): V-type proton ATPase catalytic subunit A [K02145; EC 7.1.2.2]
  119058082: V-type proton ATPase catalytic subunit A [K02145; EC 7.1.2.2]
  119038351: probable V-type proton ATPase subunit d [K02146]
  ATP6V0D2 (119038890): V-type H+-transporting ATPase subunit d [K02146]
  ATP6V0D1 (119061950): V-type proton ATPase subunit d 1 [K02146]
  ATP6V1B1 (119035776): V-type proton ATPase subunit B, kidney isoform [K02147]
  ATP6V1B2 (119054691): V-type proton ATPase subunit B, brain isoform [K02147]
  ATP6V1C1 (119040388): V-type proton ATPase subunit C 1 [K02148]
  119053349: V-type proton ATPase subunit C [K02148]
  ATP6V1C2 (119053944): V-type proton ATPase subunit C 2 isoform X1 [K02148]
  ATP6V1D (119034803): LOW QUALITY PROTEIN: V-type proton ATPase subunit D [K02149]
  119037838: V-type proton ATPase subunit D-like [K02149]
  ATP6V1E1 (119044376): V-type proton ATPase subunit E 1 [K02150]
  119045594: V-type proton ATPase subunit E-like [K02150]
  119049378: V-type proton ATPase subunit E 2-like [K02150]
  ATP6V1E2 (119060918): V-type proton ATPase subunit E 2 isoform X1 [K02150]
  ATP6V1F (119065650): V-type proton ATPase subunit F [K02151]
  ATP6V1G1 (119044906): V-type proton ATPase subunit G 1 [K02152]
  ATP6V1G3 (119053398): V-type proton ATPase subunit G 3 isoform X1 [K02152]
  ATP6V1G2 (119053715): V-type proton ATPase subunit G 2 isoform X1 [K02152]
  ATP6V0E2 (119035868): V-type proton ATPase subunit e 2 [K02153]
  ATP6V0E1 (119036206): V-type proton ATPase subunit e 1 [K02153]
  119039757: V-type proton ATPase subunit a3-like [K02154]
  TCIRG1 (119041918): V-type proton ATPase 116 kDa subunit a3 [K02154]
  ATP6V0A1 (119052127): V-type proton ATPase 116 kDa subunit a1 [K02154]
  ATP6V0A4 (119059563): V-type proton ATPase 116 kDa subunit a [K02154]
  ATP6V0A2 (119060701): V-type proton ATPase 116 kDa subunit a2 [K02154]
  ATP6V0C (119058243): V-type proton ATPase 16 kDa proteolipid subunit [K02155]
  119061974: V-type proton ATPase 16 kDa proteolipid subunit [K02155]
  COX1 (808340): cytochrome c oxidase subunit I [K02256; EC 7.1.1.9]
  119056307: heme o synthase [K02257; EC 2.5.1.141]
  119037453: cytochrome c oxidase assembly protein subunit 11 [K02258]
  COX15 (119044554): heme a synthase [K02259; EC 1.17.99.9]
  119059213: cytochrome c oxidase assembly protein subunit 17 [K02260]
  COX2 (808333): cytochrome c oxidase subunit II [K02261]
  COX3 (808342): cytochrome c oxidase subunit III [K02262]
  119047065: cytochrome c oxidase subunit 4 isoform 1, mitochondrial [K02263]
  119047719: cytochrome c oxidase subunit 4 isoform 2, mitochondrial [K02263]
  119046558: cytochrome c oxidase subunit 5A, mitochondrial [K02264]
  119053181: cytochrome c oxidase subunit 5B, mitochondrial-like [K02265]
  119055996: cytochrome c oxidase subunit 5B, mitochondrial [K02265]
  119038030: cytochrome c oxidase subunit 6A2, mitochondrial [K02266]
  119057477: cytochrome c oxidase subunit 6A1, mitochondrial [K02266]
  119044212: cytochrome c oxidase subunit 6B1 [K02267]
  119047669: cytochrome c oxidase subunit 6B1-like [K02267]
  119050774: cytochrome c oxidase subunit 6B1-like [K02267]
  119051314: LOW QUALITY PROTEIN: cytochrome c oxidase subunit 6B1-like [K02267]
  119054176: cytochrome c oxidase subunit 6B2-like [K02267]
  119059934: cytochrome c oxidase subunit 6B2 [K02267]
  119065432: cytochrome c oxidase subunit 6B1-like [K02267]
  128627592: cytochrome c oxidase subunit 6B1-like [K02267]
  119038600: cytochrome c oxidase subunit 6C [K02268]
  119049825: cytochrome c oxidase subunit 7A1, mitochondrial isoform X1 [K02270]
  119050898: cytochrome c oxidase subunit 7A2, mitochondrial [K02270]
  COX7A2L (119061534): cytochrome c oxidase subunit 7A-related protein, mitochondrial [K02270]
  119039407: cytochrome c oxidase subunit 7B, mitochondrial-like [K02271]
  119039459: cytochrome c oxidase subunit 7B, mitochondrial [K02271]
  119046078: cytochrome c oxidase subunit 7B2, mitochondrial-like [K02271]
  119052752: cytochrome c oxidase subunit 7C, mitochondrial [K02272]
  119065249: cytochrome c oxidase subunit 7C, mitochondrial-like [K02272]
  119045463: cytochrome c oxidase subunit 8A, mitochondrial [K02273]
  ATP6V0B (119052435): V-type proton ATPase 21 kDa proteolipid subunit isoform X1 [K03661]
  ATP6AP1 (119053686): V-type proton ATPase subunit S1 [K03662]
  NDUFS4 (119049168): NADH dehydrogenase [ubiquinone] iron-sulfur protein 4, mitochondrial [K03937]
  NDUFS5 (119052496): NADH dehydrogenase [ubiquinone] iron-sulfur protein 5 [K03938]
  NDUFS6 (119043399): NADH dehydrogenase [ubiquinone] iron-sulfur protein 6, mitochondrial [K03939]
  NDUFV3 (119048802): NADH dehydrogenase [ubiquinone] flavoprotein 3, mitochondrial isoform X1 [K03944]
  NDUFA1 (119060097): NADH dehydrogenase [ubiquinone] 1 alpha subcomplex subunit 1 [K03945]
  NDUFA2 (119051031): NADH dehydrogenase [ubiquinone] 1 alpha subcomplex subunit 2 [K03946]
  NDUFA3 (119035990): NADH dehydrogenase [ubiquinone] 1 alpha subcomplex subunit 3 [K03947]
  119058578: NADH dehydrogenase [ubiquinone] 1 alpha subcomplex subunit 3-like [K03947]
  COXFA4L2 (119035650): NADH dehydrogenase [ubiquinone] 1 alpha subcomplex subunit 4-like 2 [K03948]
  COXFA4 (119065356): cytochrome c oxidase subunit NDUFA4 [K03948]
  119047844: NADH dehydrogenase [ubiquinone] 1 alpha subcomplex subunit 5-like [K03949]
  NDUFA5 (119052577): NADH dehydrogenase [ubiquinone] 1 alpha subcomplex subunit 5 [K03949]
  NDUFA6 (119060175): LOW QUALITY PROTEIN: NADH dehydrogenase [ubiquinone] 1 alpha subcomplex subunit 6 [K03950]
  119058701: LOW QUALITY PROTEIN: NADH dehydrogenase [ubiquinone] 1 alpha subcomplex subunit 7-like [K03951]
  NDUFA7 (119059324): NADH dehydrogenase [ubiquinone] 1 alpha subcomplex subunit 7 [K03951]
  NDUFA8 (119046902): NADH dehydrogenase [ubiquinone] 1 alpha subcomplex subunit 8 [K03952]
  119046884: NADH dehydrogenase [ubiquinone] 1 alpha subcomplex subunit 9, mitochondrial-like [K03953]
  NDUFA9 (119054863): NADH dehydrogenase [ubiquinone] 1 alpha subcomplex subunit 9, mitochondrial [K03953]
  NDUFA10 (119061047): NADH dehydrogenase [ubiquinone] 1 alpha subcomplex subunit 10, mitochondrial isoform X1 [K03954]
  NDUFAB1 (119059248): acyl carrier protein, mitochondrial [K03955]
  119062380: acyl carrier protein, mitochondrial-like [K03955]
  NDUFA11 (119063810): NADH dehydrogenase [ubiquinone] 1 alpha subcomplex subunit 11 [K03956]
  NDUFB1 (119037973): NADH dehydrogenase [ubiquinone] 1 beta subcomplex subunit 1 isoform X1 [K03957]
  NDUFB2 (119044477): NADH dehydrogenase [ubiquinone] 1 beta subcomplex subunit 2, mitochondrial isoform X1 [K03958]
  NDUFB3 (119065520): NADH dehydrogenase [ubiquinone] 1 beta subcomplex subunit 3 [K03959]
  NDUFB4 (119045182): NADH dehydrogenase [ubiquinone] 1 beta subcomplex subunit 4 [K03960]
  119054436: NADH dehydrogenase [ubiquinone] 1 beta subcomplex subunit 4-like [K03960]
  NDUFB5 (119043023): NADH dehydrogenase [ubiquinone] 1 beta subcomplex subunit 5, mitochondrial isoform X1 [K03961]
  NDUFB6 (119060007): NADH dehydrogenase [ubiquinone] 1 beta subcomplex subunit 6 isoform X1 [K03962]
  NDUFB7 (119049700): NADH dehydrogenase [ubiquinone] 1 beta subcomplex subunit 7 [K03963]
  NDUFB8 (119059659): NADH dehydrogenase [ubiquinone] 1 beta subcomplex subunit 8, mitochondrial [K03964]
  NDUFB9 (119064637): NADH dehydrogenase [ubiquinone] 1 beta subcomplex subunit 9 [K03965]
  119057225: NADH dehydrogenase [ubiquinone] 1 beta subcomplex subunit 10-B-like [K03966]
  NDUFB10 (119058250): NADH dehydrogenase [ubiquinone] 1 beta subcomplex subunit 10 [K03966]
  NDUFC1 (119034973): NADH dehydrogenase [ubiquinone] 1 subunit C1, mitochondrial [K03967]
  NDUFC2 (119044291): NADH dehydrogenase [ubiquinone] 1 subunit C2 [K03968]
  119035254: cytochrome c [K08738]
  119035643: cytochrome c [K08738]
  119045636: cytochrome c [K08738]
  NDUFB11 (119060282): NADH dehydrogenase [ubiquinone] 1 beta subcomplex subunit 11, mitochondrial [K11351]
  NDUFA12 (119060482): NADH dehydrogenase [ubiquinone] 1 alpha subcomplex subunit 12 [K11352]
  NDUFA13 (119054709): NADH dehydrogenase [ubiquinone] 1 alpha subcomplex subunit 13 [K11353]
  LHPP (119059502): phospholysine phosphohistidine inorganic pyrophosphate phosphatase [K11725; EC 3.6.1.1, 3.1.3.-]

Name of this pathway: Oxidative phosphorylation - Artibeus jamaicensis (Jamaican fruit-eating bat)
KEGG pathway ajm00190
Class: Metabolism > Energy metabolism

[Modules complete in this genome]
  NADH:ubiquinone oxidoreductase, mitochondria (M00142)
  NADH dehydrogenase (ubiquinone) Fe-S protein/flavoprotein complex, mitochondria (M00143)
  NADH dehydrogenase (ubiquinone) 1 alpha subcomplex (M00146)
  NADH dehydrogenase (ubiquinone) 1 beta subcomplex (M00147)
  Succinate dehydrogenase (ubiquinone) (M00148)
  Cytochrome bc1 complex respiratory unit (M00151)
  Cytochrome bc1 complex (M00152)
  Cytochrome c oxidase (M00154)
  F-type ATPase, eukaryotes (M00158)
  V-type ATPase, eukaryotes (M00160)
